A KEGG organism pathway
Organism: Mycobacterium seoulense (Prokaryotes > Bacteria > Actinomycetota > Mycobacterium)
Derived from the reference map by orthology, which does not show that the pathway is active here.

Reactions
* Propanoyl-CoA <=> Propenoyl-CoA. Electron-transferring flavoprotein + Propanoyl-CoA <=> Reduced electron-transferring flavoprotein + Propenoyl-CoA (R04432, EC 1.3.8.1). Catalysed by butyryl-CoA dehydrogenase: MSEO_30260.
* Propanoyl-CoA <=> Propenoyl-CoA. Propanoyl-CoA + Oxygen <=> Propenoyl-CoA + Hydrogen peroxide (R12356, EC 1.3.3.6). Catalysed by acyl-CoA oxidase: MSEO_21370.
* Propenoyl-CoA <=> 3-Hydroxypropionyl-CoA. 3-Hydroxypropionyl-CoA <=> Propenoyl-CoA + H2O (R03045, EC 4.2.1.17). Catalysed by enoyl-CoA hydratase: echA8 (MSEO_27320), echA14 (MSEO_23040), echA12 (MSEO_09220), echA17 (MSEO_03270); 3-hydroxyacyl-CoA dehydrogenase / enoyl-CoA hydratase / 3-hydroxybutyryl-CoA epimerase: fadB_2 (MSEO_31160).
* 3-Oxopropanoate => Acetyl-CoA. 3-Oxopropanoate + CoA + NAD+ <=> Acetyl-CoA + CO2 + NADH + H+ (R00705, EC 1.2.1.18, 1.2.1.27). Catalysed by malonate-semialdehyde dehydrogenase (acetylating) / methylmalonate-semialdehyde dehydrogenase: mmsA (MSEO_49010).
* 3-Oxopropanoate => Acetyl-CoA. 3-Oxopropanoate + CoA + NADP+ <=> Acetyl-CoA + CO2 + NADPH + H+ (R00706, EC 1.2.1.18). Catalysed by malonate-semialdehyde dehydrogenase (acetylating) / methylmalonate-semialdehyde dehydrogenase: mmsA.
* beta-Alanine <=> 3-Oxopropanoate. beta-Alanine + 2-Oxoglutarate <=> 3-Oxopropanoate + L-Glutamate (R00908, EC 2.6.1.19). Catalysed by 4-aminobutyrate aminotransferase / (S)-3-amino-2-methylpropionate transaminase / 5-aminovalerate transaminase: gabT (MSEO_07800).
* beta-Alanine => Pantothenate. ATP + (R)-Pantoate + beta-Alanine <=> AMP + Diphosphate + Pantothenate (R02473, EC 6.3.2.1). Catalysed by pantoate--beta-alanine ligase: panC (MSEO_35030).
* L-Aspartate => beta-Alanine. L-Aspartate <=> beta-Alanine + CO2 (R00489, EC 4.1.1.11, 4.1.1.15). Catalysed by aspartate 1-decarboxylase: panD (MSEO_35020); glutamate decarboxylase: gadB (MSEO_49470).
* 3-Aminopropanal => beta-Alanine. 3-Aminopropanal + NAD+ + H2O <=> beta-Alanine + NADH + H+ (R00904, EC 1.2.1.3). Catalysed by aldehyde dehydrogenase (NAD+): MSEO_30390, MSEO_23400, MSEO_12090, MSEO_25790, MSEO_26540, MSEO_29660, MSEO_29920, MSEO_31510, aldA (MSEO_33410), MSEO_41400, MSEO_42000, MSEO_43100.
* 4-Aminobutyraldehyde => 4-Aminobutanoate. 4-Aminobutyraldehyde + NAD+ + H2O <=> 4-Aminobutanoate + NADH + H+ (R02549, EC 1.2.1.3). Catalysed by aldehyde dehydrogenase (NAD+): MSEO_30390, MSEO_23400, MSEO_12090, MSEO_25790, MSEO_26540, MSEO_29660, MSEO_29920, MSEO_31510, aldA, MSEO_41400, MSEO_42000, MSEO_43100.

Name of this pathway: beta-Alanine metabolism - Mycobacterium seoulense
KEGG pathway mseo00410
Class: Metabolism > Metabolism of other amino acids
